Methane metabolism in Brevibacillus brevis FJAT 0809 GLX
Subsystem of AGORA2 Brevibacillus brevis FJAT 0809 GLX, a genome-scale metabolic model of Brevibacillus brevis FJAT 0809 GLX, version 2.01. It holds 5 reactions and 4 genes.

1. 6-phospho-3-hexuloisomerase, EC 5.3.1.27
   D-arabino-6-Phospho-hex-3-ulose ⇌ D-Fructose 6-phosphate  (cytosol)
   Genes: WP_016740547.1
   MetaNetX MNXR85335

2. alpha,beta-Dihydroxyethyl-TPP:formaldehyde glycolaldehydetransferase
   alpha,beta-Dihydroxyethyl-ThDP + formaldehyde ⇌ glycerone + H+ + Thiamine diphosphate  (cytosol)
   Genes: WP_016739918.1

3. D-Xylulose-5-phosphate:formaldehyde glycolaldehydetransferase
   formaldehyde + D-xylulose 5-phosphate(2-) ⇌ glycerone + Glyceraldehyde 3-phosphate  (cytosol)
   Genes: WP_016739918.1

4. (2R)-O-phospho-3-sulfolactate sulfo-lyase, EC 4.4.1.19
   (2R)-O-phospho-3-sulfolactic acid ⇌ H+ + Phosphoenolpyruvate + Sulfite  (cytosol)
   Genes: MYS_RS0106960
   MetaNetX MNXR71232

5. S-(hydroxymethyl)glutathione:NADP+ oxidoreductase, EC 1.1.1.284
   S-(hydroxymethyl)glutathione(1-) + NADP+ ⇌ S-formylglutathionate(1-) + H+ + NADPH  (cytosol)
   Genes: WP_016740986.1
   MetaNetX MNXR8605

Genes: WP_016740547.1, WP_016739918.1, MYS_RS0106960, WP_016740986.1